# Cytoskeleton organisation > microtubular network > microtubule Tubulin heterodimer formation > Augmin gamma-Tubulin Ring Complex recruiting complex > accessory component GIP1

Organism: Spirodela polyrhiza
Source: MapMan bin assignment (PLAZA 5.0)

Genes assigned to this bin (1):
- Spipo28G0013800

Identifier: 20.1.2.2.10
Parent bin: Cytoskeleton organisation > microtubular network > microtubule Tubulin heterodimer formation > Augmin gamma-Tubulin Ring Complex recruiting complex
